Organism: Coffea canephora
Source: MapMan bin assignment (PLAZA 5.0)

Subunit alpha (1):
Cc05_g13380

Subunit beta (1):
Cc03_g05380

MapMan bin: Amino acid metabolism > degradation > branched-chain amino acid > acyl-CoA dehydrogenase oxidation > ETF electron transfer flavoprotein heterodimer
Identifier: 4.2.7.8.1
Parent bin: Amino acid metabolism > degradation > branched-chain amino acid > acyl-CoA dehydrogenase oxidation
Child terms with annotated genes: Amino acid metabolism > degradation > branched-chain amino acid > acyl-CoA dehydrogenase oxidation > ETF electron transfer flavoprotein heterodimer > subunit alpha (1); Amino acid metabolism > degradation > branched-chain amino acid > acyl-CoA dehydrogenase oxidation > ETF electron transfer flavoprotein heterodimer > subunit beta (1)
